489.7 (emmamglass/ProbioticsAndWomensHealth): Pyrimidine metabolism
Organism: Neisseria polysaccharea
46 reactions and 41 genes.
The model file names no subsystems; reactions are grouped by the subsystem or pathway that their identifiers have in BiGG, VMH, KEGG or MetaCyc, so a group may be only a fragment of its pathway.
Gene identifiers with a prefix, such as bana:BARAN1_0251, appear to be sequence matches in KEGG and can belong to other species.

- dCMP + H2O → Deoxycytidine + Phosphate in the cytosol. 5'-Nucleotidase (Dcmp) (EC 3.1.3.-, 3.1.3.5), encoded by bana:BARAN1_0251 or pib:BBD41_29180 or vpn:A21D_00711 or nmp:NMBB_1061 or ncz:NCTC10294_01471.
- H2O + H+ + Deoxycytidine ⇌ NH3 + Deoxyuridine in the cytosol. Deoxycytidine aminohydrolase (EC 3.5.4.14, 3.5.4.5), encoded by dau:Daud_2046.
- CMP + H2O → Cytidine + Phosphate in the cytosol. Cytidine-5'-Monophosphate Phosphohydrolase (EC 3.1.3.5, 3.1.3.91), encoded by bana:BARAN1_0251 or pib:BBD41_29180 or vpn:A21D_00711 or nmp:NMBB_1061 or ncz:NCTC10294_01471.
- H2O + H+ + Cytidine ⇌ NH3 + Uridine in the cytosol. Cytidine Deaminase (EC 3.5.4.5), encoded by dau:Daud_2046.
- ATP + UDP ⇌ ADP + UTP in the cytosol. ATP:UDP phosphotransferase (EC 2.7.4.6), encoded by nmt:NMV_1089.
- H2O + ATP + L-Glutamine + UTP → ADP + Phosphate + L-Glutamate + CTP + 2 H+ in the cytosol. CTP synthase (EC 6.3.4.2), encoded by nmd:NMBG2136_1425.
- ATP + CDP ⇌ ADP + CTP in the cytosol. ATP:CDP phosphotransferase (EC 2.7.4.6), encoded by nmt:NMV_1089.
- H2O + CTP + H+ ⇌ NH3 + UTP in the cytosol. CTP aminohydrolase (EC 3.5.4.13), encoded by nmq:NMBM04240196_1323.
- ATP + NH3 + UTP → ADP + Phosphate + CTP + 2 H+ in the cytosol. Utp:Ammonia Ligase (Adp-Forming) (EC 6.3.4.2), encoded by nmd:NMBG2136_1425.
- 2'-Deoxy-5-hydroxymethylcytidine-5'-diphosphate + ATP ⇌ 2'-Deoxy-5-hydroxymethylcytidine-5'-triphosphate + ADP in the cytosol. Atp:2'-Deoxy-5-Hydroxymethylcytidine-5'-Diphosphate Phosphotransferase (EC 2.7.4.6), encoded by nmt:NMV_1089.
- UppppU + H2O → UTP + H+ + UMP in the cytosol. P1,P4-Bis(5'-Uridyl)-Tetraphosphate Uridylohydrolase (EC 3.6.1.17), encoded by ttn:TTX_1445.
- UMP + H2O → Uridine + Phosphate in the cytosol. Rxnqt-4150 (EC 3.1.3.5), encoded by bana:BARAN1_0251 or pib:BBD41_29180 or vpn:A21D_00711 or nmp:NMBB_1061 or ncz:NCTC10294_01471.
- ATP + H+ + UMP ⇌ ADP + UDP in the cytosol. Ump Kinase (EC 2.7.4.14, 2.7.4.22, 2.7.4.4), encoded by nfv:FAH67_10480 or nms:NMBM01240355_1240.
- H2O + 2 ATP + L-Glutamine + H2CO3 → 2 ADP + Phosphate + L-Glutamate + 2 H+ + Carbamoylphosphate in the cytosol. CARBPSYN-RXN (EC 6.3.5.5), encoded by nla:NLA_17990 or haxi:HAALTHF_04080n or nfv:FAH67_07815.
- L-Aspartate + Carbamoylphosphate → Phosphate + H+ + N-Carbamoyl-L-aspartate in the cytosol. ASPCARBTRANS-RXN (EC 2.1.3.2), encoded by smag:AN936_04810 or nmc:NMC0098 or nme:NMB0107.
- N-Carbamoyl-L-aspartate + H+ ⇌ H2O + S-Dihydroorotate in the cytosol. Dihydroorotase (EC 3.5.2.3), encoded by nmc:NMC0633.
- S-Dihydroorotate + Chinone ⇌ Orotate + Quinol in the cytosol. (S)-dihydroorotate:quinone oxidoreductase (EC 1.3.5.2), encoded by ncz:NCTC10294_01733.
- NAD + S-Dihydroorotate ⇌ NADH + H+ + Orotate in the cytosol. (S)-Dihydroorotate:Nad+ Oxidoreductase (EC 1.3.1.14, 1.3.3.2), encoded by metk:FVF72_05515.
- PPi + H+ + Orotidylic acid ⇌ PRPP + Orotate in the cytosol. OPRT (EC 2.4.2.10), encoded by nme:NMB1874.
- Uracil + PRPP → PPi + H+ + UMP in the cytosol. UMP diphosphorylase (EC 2.4.2.9), encoded by nma:NMA0985.
- Orotidylic acid + H+ → CO2 + UMP in the cytosol. ODCase (EC 4.1.1.23), encoded by nsf:FAH66_02525.
- 5-Methylcytosine + H2O + H+ ⇌ Thymine + NH3 in the cytosol. 5-Methylcytosine aminohydrolase (EC 3.5.4.1), encoded by nma:NMA1129.
- Dihydrothymine + NAD ⇌ NADH + H+ + Thymine in the cytosol. 5,6-Dihydrothymine:NAD+ oxidoreductase (EC 1.3.1.1), encoded by cpor:BED41_04860.
- Hydracrylic acid + NADP ⇌ 3-Oxopropanoate + NADPH + H+ in the cytosol. 3-Hydroxypropionate:Nadp+ Oxidoreductase (EC 1.1.1.-, 1.1.1.298), encoded by nmd:NMBG2136_0896.
- 2',3'-Cyclic UMP + H2O ⇌ 3'-UMP + H+ in the cytosol. 2',3'-Cyclic UMP 3'-nucleotidohydrolase (EC 3.1.4.16), encoded by vpn:A21D_00711.
- H2O + 3'-UMP → Phosphate + Uridine in the cytosol. 3'-nucleotidase (3'-UMP) (EC 3.1.3.6), encoded by vpn:A21D_00711.
- 2',3'-Cyclic CMP + H2O ⇌ 3'-CMP + H+ in the cytosol. 2',3'-Cyclic CMP 3'-nucleotidohydrolase (EC 3.1.4.16), encoded by vpn:A21D_00711.
- H2O + 3'-CMP → Phosphate + Cytidine in the cytosol. 3'-nucleotidase (3'-cMP) (EC 3.1.3.6), encoded by vpn:A21D_00711.
- H2O + CMP ⇌ Cytosine + alpha-D-Ribose 5-phosphate in the cytosol. Cytidine-5'-Monophosphate Phosphoribohydrolase (EC 3.2.2.10), encoded by fpp:FPB0191_02241.
- Cytosine + H2O + H+ → Uracil + NH3 in the cytosol. Cytosine aminohydrolase (EC 3.5.4.1), encoded by nma:NMA1129.
- Hydrouracil + NAD ⇌ NADH + H+ + Uracil in the cytosol. 5,6-Dihydrouracil:NAD+ oxidoreductase (EC 1.3.1.1), encoded by cpor:BED41_04860.
- ATP + CMP + H+ ⇌ ADP + CDP in the cytosol. Cytidylate Kinase (EC 2.7.4.14, 2.7.4.25), encoded by nms:NMBM01240355_1240.
- CDP + trdrd ⇌ dCDP + H2O + trdox in the cytosol. 2'-Deoxycytidine diphosphate:oxidized-thioredoxin 2'-oxidoreductase (EC 1.17.4.1), encoded by nme:NMB1291 or nmi:NMO_1131.
- ATP + dCDP ⇌ dCTP + ADP in the cytosol. Dcdp Phosphotransferase (EC 2.7.4.6), encoded by nmt:NMV_1089.
- H2O + H+ + dCTP ⇌ NH3 + dUTP in the cytosol. Dctp Deaminase (EC 3.5.4.13), encoded by nmq:NMBM04240196_1323.
- ATP + dUDP ⇌ dUTP + ADP in the cytosol. Dudp Phosphotransferase (EC 2.7.4.6), encoded by nmt:NMV_1089.
- H2O + dUTP → PPi + 2 H+ + dUMP in the cytosol. Dutp Pyrophosphatase (EC 3.6.1.19, 3.6.1.23), encoded by gct:GC56T3_0826 or nla:NLA_15930 or nmp:NMBB_0999.
- dUMP + H2O → Deoxyuridine + Phosphate in the cytosol. 5'-Nucleotidase (Dump) (EC 3.1.3.5), encoded by bana:BARAN1_0251 or pib:BBD41_29180 or vpn:A21D_00711 or nmp:NMBB_1061 or ncz:NCTC10294_01471.
- 5-10-Methylenetetrahydrofolate + dUMP → dTMP + Dihydrofolate in the cytosol. 5,10-Methylenetetrahydrofolate:dUMP C-methyltransferase (EC 2.1.1.45), encoded by nla:NLA_5640.
- dTMP + H2O → Thymidine + Phosphate in the cytosol. 5'-nucleotidase (dTMP) (EC 3.1.3.35, 3.1.3.5), encoded by bana:BARAN1_0251 or pib:BBD41_29180 or vpn:A21D_00711 or nmp:NMBB_1061 or ncz:NCTC10294_01471.
- ATP + H+ + dTMP ⇌ ADP + dTDP in the cytosol. Thymidylate Kinase (EC 2.7.4.12, 2.7.4.13, 2.7.4.9), encoded by nmp:NMBB_0749.
- dTDP + ATP ⇌ TTP + ADP in the cytosol. Dtdp Phosphotransferase (EC 2.7.4.6), encoded by nmt:NMV_1089.
- ATP + H+ + dUMP ⇌ ADP + dUDP in the cytosol. ATP:dUMP phosphotransferase (EC 2.7.4.4, 2.7.4.9), encoded by nmp:NMBB_0749.
- UDP + trdrd ⇌ dUDP + trdox + H2O in the cytosol. 2'-Deoxyuridine 5'-diphosphate:oxidized-thioredoxin (EC 1.17.4.1), encoded by nme:NMB1291 or nmi:NMO_1131.
- NADPH + H+ + trdox ⇌ NADP + trdrd in the cytosol. Thioredoxin Reductase (Nadph) (EC 1.6.4.5, 1.8.1.9), encoded by nme:NMB1324 or hdl:HALDL1_09755 or myv:G155_13275 or git:C6V83_10585 or ipo:Ilyop_2474 or sali:L593_11230.
- ATP + H+ + dCMP ⇌ ADP + dCDP in the cytosol. Cytidylate Kinase (EC 2.7.4.14, 2.7.4.25), encoded by nms:NMBM01240355_1240.